IMP biosynthesis via de novo pathway in Methylobacterium radiotolerans JCM 2831

Class: Purine metabolism. Proteins placed by automatic annotation (unreviewed entries).

Sub-pathway: IMP from 5-formamido-1-(5-phospho-D-ribosyl)imidazole-4-carboxamide
Step 1 of 1: IMP cyclohydrolase (EC 3.5.4.10); phosphoribosylaminoimidazolecarboxamide formyltransferase (EC 2.1.2.3). Genes: purH (Mrad2831_5593, B1M0L6)
  IMP + H2O = 5-formamido-1-(5-phospho-D-ribosyl)imidazole-4-carboxamide [RHEA:18445]
  (6R)-10-formyltetrahydrofolate + 5-amino-1-(5-phospho-beta-D-ribosyl)imidazole-4-carboxamide = 5-formamido-1-(5-phospho-D-ribosyl)imidazole-4-carboxamide + (6S)-5,6,7,8-tetrahydrofolate [RHEA:22192]

Sub-pathway: N(1)-(5-phospho-D-ribosyl)glycinamide from 5-phospho-alpha-D-ribose 1-diphosphate
Step 1 of 2: amidophosphoribosyltransferase (EC 2.4.2.14). Genes: purF (Mrad2831_3894, B1LZ26)
  5-phospho-beta-D-ribosylamine + L-glutamate + diphosphate = 5-phospho-alpha-D-ribose 1-diphosphate + L-glutamine + H2O [RHEA:14905]
Step 2 of 2: phosphoribosylamine--glycine ligase (EC 6.3.4.13). Genes: purD (Mrad2831_1523, B1M5C7)
  5-phospho-beta-D-ribosylamine + glycine + ATP = N(1)-(5-phospho-beta-D-ribosyl)glycinamide + ADP + phosphate + H(+) [RHEA:17453]

Sub-pathway: N(2)-formyl-N(1)-(5-phospho-D-ribosyl)glycinamide from N(1)-(5-phospho-D-ribosyl)glycinamide (10-formyl THF route)
Step 1 of 1: phosphoribosylglycinamide formyltransferase 1 (EC 2.1.2.2). Genes: purN (Mrad2831_0490, B1LUC1)
  N(1)-(5-phospho-beta-D-ribosyl)glycinamide + (6R)-10-formyltetrahydrofolate = N(2)-formyl-N(1)-(5-phospho-beta-D-ribosyl)glycinamide + (6S)-5,6,7,8-tetrahydrofolate + H(+) [RHEA:15053]

Sub-pathway: 5-amino-1-(5-phospho-D-ribosyl)imidazole from N(2)-formyl-N(1)-(5-phospho-D-ribosyl)glycinamide
Step 1 of 2: phosphoribosylformylglycinamidine synthase (EC 6.3.5.3). Genes: purL (Mrad2831_1127, B1M1V1), purS (Mrad2831_4361, B1M3I7)
  N(2)-formyl-N(1)-(5-phospho-beta-D-ribosyl)glycinamide + L-glutamine + ATP + H2O = 2-formamido-N(1)-(5-O-phospho-beta-D-ribosyl)acetamidine + L-glutamate + ADP + phosphate + H(+) [RHEA:17129]
Step 1 of 2: phosphoribosylformylglycinamidine synthase (EC 6.3.5.3); glutaminase (EC 3.5.1.2). Genes: purQ (Mrad2831_4360, B1M3I6)
  N(2)-formyl-N(1)-(5-phospho-beta-D-ribosyl)glycinamide + L-glutamine + ATP + H2O = 2-formamido-N(1)-(5-O-phospho-beta-D-ribosyl)acetamidine + L-glutamate + ADP + phosphate + H(+) [RHEA:17129]
  L-glutamine + H2O = L-glutamate + NH4(+) [RHEA:15889]
Step 2 of 2: phosphoribosylformylglycinamidine cyclo-ligase (EC 6.3.3.1). Genes: purM (Mrad2831_0491, B1LUC2)
  2-formamido-N(1)-(5-O-phospho-beta-D-ribosyl)acetamidine + ATP = 5-amino-1-(5-phospho-beta-D-ribosyl)imidazole + ADP + phosphate + H(+) [RHEA:23032]

Sub-pathway: 5-amino-1-(5-phospho-D-ribosyl)imidazole-4-carboxylate from 5-amino-1-(5-phospho-D-ribosyl)imidazole (N5-CAIR route)
Step 1 of 2: 5-(carboxyamino)imidazole ribonucleotide synthase (EC 6.3.4.18). Genes: purK (Mrad2831_1063, B1M0V2)
  5-amino-1-(5-phospho-beta-D-ribosyl)imidazole + hydrogencarbonate + ATP = 5-carboxyamino-1-(5-phospho-D-ribosyl)imidazole + ADP + phosphate + 2 H(+) [RHEA:19317]
Step 2 of 2: 5-(carboxyamino)imidazole ribonucleotide mutase (EC 5.4.99.18). Genes: purE (Mrad2831_1064, B1M0V3)
  5-carboxyamino-1-(5-phospho-D-ribosyl)imidazole + H(+) = 5-amino-1-(5-phospho-D-ribosyl)imidazole-4-carboxylate [RHEA:13193]

Sub-pathway: 5-amino-1-(5-phospho-D-ribosyl)imidazole-4-carboxamide from 5-amino-1-(5-phospho-D-ribosyl)imidazole-4-carboxylate
Step 1 of 2: phosphoribosylaminoimidazolesuccinocarboxamide synthase (EC 6.3.2.6). Genes: purC (Mrad2831_3487, B1LTU5), purC (Mrad2831_2949, B1M4N7)
  5-amino-1-(5-phospho-D-ribosyl)imidazole-4-carboxylate + L-aspartate + ATP = (2S)-2-[5-amino-1-(5-phospho-beta-D-ribosyl)imidazole-4-carboxamido]succinate + ADP + phosphate + 2 H(+) [RHEA:22628]
Step 2 of 2: adenylosuccinate lyase (EC 4.3.2.2). Genes: Mrad2831_5635 (B1M1J7)
  (2S)-2-[5-amino-1-(5-phospho-beta-D-ribosyl)imidazole-4-carboxamido]succinate = 5-amino-1-(5-phospho-beta-D-ribosyl)imidazole-4-carboxamide + fumarate [RHEA:23920]
  N(6)-(1,2-dicarboxyethyl)-AMP = fumarate + AMP [RHEA:16853]
